One subsystem of 2775496.3 (emmamglass/ProbioticsAndWomensHealth), a genome-scale metabolic model of Mycobacterium senriense: 9 reactions and 58 genes.
The model file names no subsystems; reactions are grouped by the subsystem or pathway that their identifiers have in BiGG, VMH, KEGG or MetaCyc, so a group may be only a fragment of its pathway.
Gene identifiers with a prefix, such as mhad:B586_12985, appear to be sequence matches in KEGG and can belong to other species.

reaction | equation | compartment | EC | gene rule | PMID
Acyl-Coa:1,2-Diacyl-Sn-Glycerol O-Acyltransferase | Triglyceride + CoA <=> Acyl-CoA + 1,2-Diacyl-sn-glycerol | cytosol | 2.3.1.20 | mhad:B586_12985 or mmal:CKJ54_01490 or mao:MAP4_2230 or mpa:MAP_3531c or myo:OEM_15530 or mpa:MAP_3347c or mit:OCO_11840 or mpa:MAP_1969c or mit:OCO_47920 or mir:OCQ_06450 or mmal:CKJ54_12940 or mav:MAV_3352 or mgi:Mflv_3241 or mav:MAV_4336 or mfj:MFLOJ_45780 or mav:MAV_0214 or mir:OCQ_33060 or mmal:CKJ54_23210 or mli:MULP_01967 or rhs:A3Q41_00978 or mmae:MMARE11_24860 | -
ATP:1,2-diacylglycerol 3-phosphotransferase | ATP + 1,2-Diacyl-sn-glycerol <=> 1,2-diacyl-sn-glycerol 3-phosphate + ADP + H+ | cytosol | 2.7.1.107 | chk:D4L85_19870 or bcn:Bcen_1660 or mia:OCU_21890 or acp:A2cp1_3831 | -
Diacylglycerol Acylhydrolase | H2O + 1,2-Diacyl-sn-glycerol <=> Carboxylic acid + H+ + Glyceride | cytosol | 3.1.1.3, 3.1.1.79 | ccz:CCALI_00339 or rop:ROP_48190 or mcz:BN45_60087 or mmae:MMARE11_14600 or mab:MAB_4351 or mli:MULP_01676 or rhs:A3Q41_01124 or mkn:MKAN_22565 | -
Monoacylglycerol Acylhydrolase | Glyceride + H2O <=> Carboxylic acid + H+ + Glycerol | cytosol | 3.1.1.23, 3.1.1.79 | dvn:HQ394_02135 or mrm:A7982_13246 or rhw:BFN03_00240 or spir:CWM47_29270 | -
Aldose reductase | Glycerol + NADP <=> D-Glyceraldehyde + NADPH + H+ | cytosol | 1.1.1.2, 1.1.1.21, 1.1.1.372 | dtx:ATSB10_10110 | -
D-Glyceraldehyde:Nad+ Oxidoreductase | H2O + NAD + D-Glyceraldehyde => NADH + 2 H+ + Glycerate | cytosol | 1.2.1.3 | mit:OCO_11800 or bug:BC1001_5191 or myo:OEM_41570 or mft:XA26_02710 or mfj:MFLOJ_30930 or mfj:MFLOJ_32720 or mit:OCO_49740 or mav:MAV_2647 or mft:XA26_02880 or mpa:MAP_2583c or mmm:W7S_08335 or sld:T261_0279 or mia:OCU_17300 or mav:MAV_2564 or pecq:AD017_11970 or mia:OCU_13130 or mpa:MAP_0602 | -
ATP:glycerol 3-phosphotransferase | ATP + Glycerol <=> ADP + H+ + Glycerol-3-phosphate | cytosol | 2.7.1.30 | mmal:CKJ54_01735 | -
Sn-Glycerol-3-Phosphate Phosphohydrolase | Glycerol-3-phosphate + H2O => Glycerol + Phosphate | cytosol | 3.1.3.21 | myo:OEM_28440 or mhib:MHIB_13000 | -
Triacylglycerol acylhydrolase | H2O + Triglyceride <=> 1,2-Diacyl-sn-glycerol + H+ + Fatty acid | cytosol | 3.1.1.3 | ccz:CCALI_00339 or rop:ROP_48190 or mcz:BN45_60087 or mmae:MMARE11_14600 or mab:MAB_4351 or mli:MULP_01676 or rhs:A3Q41_01124 or mkn:MKAN_22565 | -

Subsystem: Glycerolipid metabolism